# Cell wall organisation > callose > callose synthase

Organism: Digitaria exilis
Source: MapMan bin assignment (PLAZA 5.0)

Genes assigned to this bin (22):
- Dexi1A01G0010730
- Dexi1A01G0032420
- Dexi1B01G0010050
- Dexi1B01G0031570
- Dexi2B01G0001750
- Dexi4A01G0006070
- Dexi4A01G0024410
- Dexi4B01G0004780
- Dexi4B01G0023720
- Dexi5A01G0016740
- Dexi5A01G0016780
- Dexi5A01G0019440
- Dexi5A01G0027270
- Dexi5B01G0017050
- Dexi5B01G0017100
- Dexi5B01G0027500
- Dexi9A01G0026690
- Dexi9A01G0048360
- Dexi9A01G0048900
- Dexi9B01G0025570
- Dexi9B01G0047760
- Dexi9B01G0048350

Identifier: 21.7.1
Parent bin: Cell wall organisation > callose
